Organism: Faecalibacillus intestinalis. Proteins placed by automatic annotation (unreviewed entries).

Sub-pathway: isocitrate from oxaloacetate
Step 1 of 2: citrate synthase (unknown stereospecificity) (EC 2.3.3.16); citrate (Si)-synthase (EC 2.3.3.1). Genes: C7U54_04130 (A0A2T3G4K4)
  oxaloacetate + acetyl-CoA + H2O = citrate + CoA + H(+) [RHEA:16845]

Not placed at a step:
Other members. Genes: C7U54_09885 (A0A2T3FXI6)

Pathway: tricarboxylic acid cycle (carbohydrate metabolism) in Faecalibacillus intestinalis.
